One subsystem of Lactobacillus sp. IWT25 strain IWT25 (Tjmoutinho/Lactobacillus), a genome-scale metabolic model of Secundilactobacillus pentosiphilus: 5 reactions and 4 genes.
The model file names no subsystems; reactions are grouped by the subsystem or pathway that their identifiers have in BiGG, VMH, KEGG or MetaCyc, so a group may be only a fragment of its pathway.

1. D-erythrose 4-phosphate:NAD+ oxidoreductase, EC 1.2.1.72
   H2O + NAD + D-Erythrose4-phosphate -> NADH + 2 H+ + 4-Phosphoerythronate  (cytosol)
   Genes: 1714682_._3_._peg_._2566 or 1714682_._3_._peg_._439

2. ATP:pyridoxal 5'-phosphotransferase, EC 2.7.1.35
   ATP + Pyridoxal <-> ADP + Pyridoxal phosphate + H+  (cytosol)
   Genes: 1714682_._3_._peg_._962 or 1714682_._3_._peg_._1842

3. ATP:pyridoxine 5'-phosphotransferase, EC 2.7.1.-, 2.7.1.35
   ATP + Pyridoxol <-> ADP + H+ + Pyridoxine phosphate  (cytosol)
   Genes: 1714682_._3_._peg_._962 or 1714682_._3_._peg_._1842

4. ATP:pyridoxal 5'-phosphotransferase, EC 2.7.1.35
   ATP + PM <-> ADP + H+ + Pyridoxamine phosphate  (cytosol)
   Genes: 1714682_._3_._peg_._962 or 1714682_._3_._peg_._1842

5. Pyridoxal 5-phosphate synthase
   L-Glutamine + Glyceraldehyde3-phosphate + D-Ribulose5-phosphate -> 3 H2O + Phosphate + Pyridoxal phosphate + L-Glutamate + H+  (cytosol)

Subsystem: Vitamin B6 metabolism